Organism: Acromyrmex heyeri. Proteins placed by automatic annotation (unreviewed entries).

Other members. Genes: Hmt1 (G6Z77_0008055, A0A836FRE9), Hmt2_1 (G6Z77_0008059, A0A836G3Y8)

Pathway: L-methionine biosynthesis via de novo pathway (amino-acid biosynthesis) in Acromyrmex heyeri.
